Pathway: alpha-Linolenic acid metabolism - Aotus nancymaae (Ma's night monkey)
KEGG pathway anan00592
Organism: Aotus nancymaae (Ma's night monkey) (Eukaryotes > Animals > Mammals > Primates)
Genes are placed on KEGG's reference pathway by orthology. The organism may not use every step.
Class: Metabolism > Lipid metabolism

## Reactions
OPC8-CoA => trans-2-Enoyl-OPC8-CoA. OPC8-CoA + FAD <=> trans-2-Enoyl-OPC8-CoA + FADH2 (R07888, EC 1.3.3.6). Catalysed by acyl-CoA oxidase: ACOX1 (105718106), ACOX3 (105731651).
3-Oxo-OPC8-CoA => OPC6-CoA. OPC6-CoA + Acetyl-CoA <=> CoA + 3-Oxo-OPC8-CoA (R07891, EC 2.3.1.16). Catalysed by acetyl-CoA acyltransferase 1: ACAA1 (105719555).
OPC6-CoA => trans-2-Enoyl-OPC6-CoA. OPC6-CoA + FAD <=> trans-2-Enoyl-OPC6-CoA + FADH2 (R07892, EC 1.3.3.6). Catalysed by acyl-CoA oxidase: ACOX1, ACOX3.
3-Oxo-OPC6-CoA => OPC4-CoA. OPC4-CoA + Acetyl-CoA <=> CoA + 3-Oxo-OPC6-CoA (R07895, EC 2.3.1.16). Catalysed by acetyl-CoA acyltransferase 1: ACAA1.
OPC4-CoA => trans-2-Enoyl-OPC4-CoA. OPC4-CoA + FAD <=> trans-2-Enoyl-OPC4-CoA + FADH2 (R07896, EC 1.3.3.6). Catalysed by acyl-CoA oxidase: ACOX1, ACOX3.
3-Oxo-OPC4-CoA => (+)-7-Isojasmonic acid CoA. (+)-7-Isojasmonic acid CoA + Acetyl-CoA <=> CoA + 3-Oxo-OPC4-CoA (R07899, EC 2.3.1.16). Catalysed by acetyl-CoA acyltransferase 1: ACAA1.
(9Z,12Z,15Z)-Octadecatrienoic acid => Stearidonic acid. (9Z,12Z,15Z)-Octadecatrienoic acid + Reduced acceptor + Oxygen <=> Stearidonic acid + Acceptor + 2 H2O (R07861, EC 1.14.19.-). Catalysed by acyl-CoA 6-desaturase (Delta-6 desaturase): FADS2 (105718627).
Phosphatidylcholine => (9Z,12Z,15Z)-Octadecatrienoic acid. Phosphatidylcholine + H2O <=> 1-Acyl-sn-glycero-3-phosphocholine + (9Z,12Z,15Z)-Octadecatrienoic acid (R07859, EC 3.1.1.4). Catalysed by secretory phospholipase A2: PLA2G12A (105706279), PLA2G2F (105708417), PLA2G2A (105708624), PLA2G5 (105708634), PLA2G2E (105708647), PLA2G2D (105708970), 105717841, PLA2G12B (105722625), PLA2G1B (105728898), PLA2G3 (105730269); phospholipase B1, membrane-associated: PLB1 (105733082); cytosolic phospholipase A2: PLA2G4F (105710076), PLA2G4A (105711755), PLA2G4D (105724074), PLA2G4E (105724095), PLA2G4B (105724098); calcium-independent phospholipase A2: PLA2G6 (105721747); HRAS-like suppressor 3: PLAAT2 (105724375), PLAAT3 (105724499).
Phosphatidylcholine => (9Z,12Z,15Z)-Octadecatrienoic acid. Phosphatidylcholine + H2O <=> 2-Acyl-sn-glycero-3-phosphocholine + (9Z,12Z,15Z)-Octadecatrienoic acid (R07860, EC 3.1.1.32). Catalysed by HRAS-like suppressor 3: PLAAT2, PLAAT3.
